Organism: Homo sapiens
Evidence: text mining, prediction, high-throughput screens or automatic expansion of pathway diagrams; not curated as such by hand

Text-mined or predicted regulation:
E2F4 (Transcription factor E2F4) regulates transcription of [this gene product] [ENCODE-proximal, HTRIdb, PAZAR, DoRothEA confidence D; PMID 17531812]
Transcription factors without a cited paper, each regulates transcription of [this gene product]: BRCA1, ZBTB33 [ENCODE-proximal]

Target: HASPIN
Identifier: Q8TF76
Protein name: Serine/threonine-protein kinase haspin